Organism: Mus musculus (translated from human by orthology)
Evidence: text mining, prediction, high-throughput screens or automatic expansion of pathway diagrams; not curated as such by hand

Text-mined or predicted regulation:
- E2f4 (Transcription factor E2F4) regulates transcription of [this gene product] [HTRIdb, PAZAR, DoRothEA confidence D; PMID 17531812]
- Transcription factors without a cited paper, each regulates transcription of [this gene product]: Cebpa, Ctcf, Egr1, Foxa1, Gata2, Gata3, Mitf, Runx1, Stat1, Tfap2c [PAZAR, DoRothEA confidence D]; Ets1 [ARACNe-GTEx, PAZAR, DoRothEA confidence D]

Target: Stx11
Identifier: A0A1W2P6E3